A KEGG organism pathway
Organism: Jatrophihabitans sp. GAS493 (Prokaryotes > Bacteria > Actinomycetota > Jatrophihabitans)
Projected from a reference pathway through KEGG orthologs, so not all of it need apply to this organism.
Only part of this genome's gene assignments is listed here.

Genes
* SAMN05892883_4031: exodeoxyribonuclease-3 [K01142; EC 3.1.11.2]
* SAMN05892883_4032: formamidopyrimidine-DNA glycosylase [K10563; EC 3.2.2.23, 4.2.99.18]

The pathway described above: Base excision repair - Jatrophihabitans sp. GAS493
KEGG pathway jat03410
Class: Genetic Information Processing > Replication and repair
